Organism: Ruminiclostridium hungatei. Proteins placed by automatic annotation (unreviewed entries).

Member: purine-nucleoside phosphorylase (EC 2.4.2.1). Genes: mtnP (CLHUN_10980, A0A1V4SPK9)
  a purine D-ribonucleoside + phosphate = a purine nucleobase + alpha-D-ribose 1-phosphate [RHEA:19805]

Pathway: purine nucleoside salvage (purine metabolism) in Ruminiclostridium hungatei.
